Myo-inositol degradation into D-glucuronate in Candida albicans SC5314

Class: Polyol metabolism. Proteins placed by automatic annotation (unreviewed entries).

Sub-pathway: D-glucuronate from myo-inositol
Step 1 of 1: inositol oxygenase (EC 1.13.99.1). Genes: CAALFM_C504120CA (A0A1D8PNV3)
  myo-inositol + O2 = D-glucuronate + H2O + H(+) [RHEA:23696]
